Solute transport > carrier-mediated transport > OPT family > iron chelator transporter (YSL)
Trifolium pratense, MapMan bin assignment (PLAZA 5.0)

Identifier: 24.2.10.1
Parent bin: Solute transport > carrier-mediated transport > OPT family

Genes assigned to this bin (14):
TPR.G17713, TPR.G16256, TPR.G18846, TPR.G34811, TPR.G19884, TPR.G37419, TPR.G33647, TPR.G19759, TPR.G19879, TPR.G24524, TPR.G8563, TPR.G17705, TPR.G1952, TPR.G35066
